Organism: Picea sitchensis. Proteins placed by automatic annotation (unreviewed entries).

Sub-pathway: (S)-malate from isocitrate
Step 2 of 2: malate synthase (EC 2.3.3.9). Genes: A9NW51, B8LPW3, B8LRM2
  glyoxylate + acetyl-CoA + H2O = (S)-malate + CoA + H(+) [RHEA:18181]

Pathway: glyoxylate cycle (carbohydrate metabolism) in Picea sitchensis.
